# Degradation of flavonoids - Vibrio sinaloensis
KEGG pathway vsi00946
Organism: Vibrio sinaloensis (Prokaryotes > Bacteria > other Gammaproteobacteria > Vibrio)
The steps and any description are KEGG's general ones. This genome's genes are matched to them by orthology.
Only part of this genome's gene assignments is listed here.
Class: Metabolism > Biosynthesis of other secondary metabolites

Reactions:
Daidzin => Daidzein. Daidzin + H2O <=> Daidzein + beta-D-Glucose (R13051, EC 3.2.1.21). Catalysed by beta-glucosidase: MTO69_15945.
Genistin => Genistein. Genistin + H2O <=> Genistein + beta-D-Glucose (R13052, EC 3.2.1.21). Catalysed by beta-glucosidase: MTO69_15945.
Isoquercitrin => Quercetin. Isoquercitrin + H2O <=> Quercetin + beta-D-Glucose (R13065, EC 3.2.1.21). Catalysed by beta-glucosidase: MTO69_15945.
Naringenin 7-O-beta-D-glucoside => Naringenin. Naringenin 7-O-beta-D-glucoside + H2O <=> Naringenin + beta-D-Glucose (R13081, EC 3.2.1.21). Catalysed by beta-glucosidase: MTO69_15945.
